Organism: Halanaerobium hydrogeniformans. Proteins placed by automatic annotation (unreviewed entries).

Sub-pathway: phosphatidylglycerol from CDP-diacylglycerol
Step 1 of 2: CDP-diacylglycerol--glycerol-3-phosphate 1-phosphatidyltransferase (EC 2.7.8.5). Genes: Halsa_1281 (E4RKK0)
  a CDP-1,2-diacyl-sn-glycerol + sn-glycerol 3-phosphate = a 1,2-diacyl-sn-glycero-3-phospho-(1'-sn-glycero-3'-phosphate) + CMP + H(+) [RHEA:12593]

Not placed at a step:
Other members. Genes: Halsa_1535 (E4RLP6)

Pathway: phosphatidylglycerol biosynthesis (phospholipid metabolism) in Halanaerobium hydrogeniformans.
